Propanoate degradation in Geodermatophilus sabuli

Class: Organic acid metabolism. Proteins placed by automatic annotation (unreviewed entries).

Member: aconitate hydratase (EC 4.2.1.3). Genes: SAMN06893097_10398 (A0A285E9X5), GCU56_12815 (A0A7K3W266)
  citrate = D-threo-isocitrate [RHEA:10336]
Member: 3-isopropylmalate dehydratase (EC 4.2.1.33). Genes: leuC (SAMN06893097_11326, A0A285EL70), leuC (GCU56_06310, A0A7K3VZG3)
  (2R,3S)-3-isopropylmalate = (2S)-2-isopropylmalate [RHEA:32287]
